# Fructose and mannose metabolism - Candidatus Nitricoxidivorans perseverans
KEGG pathway npv00051
Organism: Candidatus Nitricoxidivorans perseverans (Prokaryotes > Bacteria > Betaproteobacteria > Nitricoxidivorans)
The steps and any description are KEGG's general ones. This genome's genes are matched to them by orthology.
Class: Metabolism > Carbohydrate metabolism

## GDP-Man biosynthesis, Fru-6P => GDP-Man (module M01000, complete in this genome)
Step 1: D-Fructose 6-phosphate <=> D-Mannose 6-phosphate. D-Mannose 6-phosphate <=> D-Fructose 6-phosphate (R00772, EC 5.3.1.8). Catalysed by mannose-1-phosphate guanylyltransferase / mannose-6-phosphate isomerase: OHM77_08455.
Step 2: D-Mannose 6-phosphate <=> D-Mannose 1-phosphate (R01818, EC 5.4.2.8). Catalysed by phosphomannomutase / phosphoglucomutase: OHM77_06620.
Step 3: D-Mannose 1-phosphate => GDP-mannose. GTP + D-Mannose 1-phosphate <=> Diphosphate + GDP-mannose (R00885, EC 2.7.7.13). Catalysed by mannose-1-phosphate guanylyltransferase / mannose-6-phosphate isomerase: OHM77_08455.

## Further reactions
D-Fructose 6-phosphate => D-Fructose 1,6-bisphosphate. ATP + D-Fructose 6-phosphate <=> ADP + D-Fructose 1,6-bisphosphate (R00756, EC 2.7.1.11). Catalysed by ATP-dependent phosphofructokinase / diphosphate-dependent phosphofructokinase: OHM77_05020.
D-Fructose 6-phosphate <=> D-Fructose 1,6-bisphosphate. Diphosphate + D-Fructose 6-phosphate <=> Orthophosphate + D-Fructose 1,6-bisphosphate (R00764, EC 2.7.1.90). Catalysed by ATP-dependent phosphofructokinase / diphosphate-dependent phosphofructokinase: OHM77_05020.
D-Fructose 1,6-bisphosphate <=> D-Glyceraldehyde 3-phosphate. D-Fructose 1,6-bisphosphate <=> Glycerone phosphate + D-Glyceraldehyde 3-phosphate (R01068, EC 4.1.2.13). Catalysed by fructose-bisphosphate aldolase, class II: fba (OHM77_06505).
D-Glyceraldehyde 3-phosphate <=> Glycerone phosphate (R01015, EC 5.3.1.1). Catalysed by triosephosphate isomerase (TIM): tpiA (OHM77_13365).
D-Fructose 1-phosphate <=> Glycerone phosphate + D-Glyceraldehyde (R02568, EC 4.1.2.13). Catalysed by fructose-bisphosphate aldolase, class II: fba.
D-Mannose => D-Mannose 6-phosphate. Protein N(pi)-phospho-L-histidine + D-Mannose <=> Protein histidine + D-Mannose 6-phosphate (R02630, EC 2.7.1.191). Catalysed by mannose PTS system EIIA component: OHM77_08290.

## Modules complete in this genome
GDP-Man biosynthesis, Fru-6P => GDP-Man (M01000)
